FoF1-type ATP synthase in Jinshanibacter zhutongyuii CF-458

Genome GCF_004295645.1 (Gammaproteobacteria); 8 of 12 orthologous groups present.

- AtpA, FoF1-type ATP synthase, alpha subunit (COG0056; EC 7.1.2.2): EKN56_RS20395 (WP_130593470.1, 513 aa)
  ATP + H2O + 4 H(+)(in) = ADP + phosphate + 5 H(+)(out)
- AtpD, FoF1-type ATP synthase, beta subunit (COG0055; EC 7.1.2.2): EKN56_RS20385 (WP_130593468.1, 459 aa)
  ATP + H2O + 4 H(+)(in) = ADP + phosphate + 5 H(+)(out)
- AtpG, FoF1-type ATP synthase, gamma subunit (COG0224; EC 7.1.2.2): EKN56_RS20390 (WP_130593469.1, 287 aa)
  ATP + H2O + 4 H(+)(in) = ADP + phosphate + 5 H(+)(out)
- AtpH, FoF1-type ATP synthase, delta subunit (COG0712; EC 7.1.2.2): EKN56_RS20400 (WP_130593471.1, 177 aa)
  ATP + H2O + 4 H(+)(in) = ADP + phosphate + 5 H(+)(out)
- AtpC, FoF1-type ATP synthase, epsilon subunit (COG0355; EC 7.1.2.2): EKN56_RS20380 (WP_130593467.1, 140 aa)
  ATP + H2O + 4 H(+)(in) = ADP + phosphate + 5 H(+)(out)
- AtpB, FoF1-type ATP synthase, membrane subunit a (COG0356; EC 7.1.2.2): EKN56_RS20415 (WP_130593472.1, 272 aa)
  ATP + H2O + 4 H(+)(in) = ADP + phosphate + 5 H(+)(out)
- AtpF, FoF1-type ATP synthase, membrane subunit b or b' (COG0711; EC 7.1.2.2): EKN56_RS20405 (WP_108900913.1, 156 aa)
  ATP + H2O + 4 H(+)(in) = ADP + phosphate + 5 H(+)(out)
- AtpI, FoF1-type ATP synthase accessory protein AtpI (COG3312; EC 7.1.2.2): EKN56_RS20420 (WP_130593473.1, 127 aa)
  ATP + H2O + 4 H(+)(in) = ADP + phosphate + 5 H(+)(out)
Not found in this genome: AtpE (COG0636), AtpZ (COG5336), Atp1 (COG5756), AtpR (COG5757)
